A KEGG organism pathway
Organism: Acidithiobacillus ferriphilus (Prokaryotes > Bacteria > other Pseudomonadota > Acidithiobacillus)
Derived from the reference map by orthology, which does not show that the pathway is active here.

Reaction sequence 1 (genes listed for only part of it)
1. D-Glucose 1-phosphate => UDP-glucose. UTP + D-Glucose 1-phosphate <=> Diphosphate + UDP-glucose (R00289, EC 2.7.7.9). Catalysed by UTP--glucose-1-phosphate uridylyltransferase: galU (K1Y48_00270), galU (K1Y48_02405).
2. UDP-glucose => Amylose. Reaction R00292. No gene is listed for this step.
3. From the substrate of step 1: D-Glucose 1-phosphate => ADP-glucose. ATP + D-Glucose 1-phosphate <=> Diphosphate + ADP-glucose (R00948, EC 2.7.7.27). Catalysed by glucose-1-phosphate adenylyltransferase: glgC (K1Y48_03105), glgC (K1Y48_05995).
4. ADP-glucose => Amylose. ADP-glucose + Amylose <=> ADP + Amylose (R02421, EC 2.4.1.21). Catalysed by starch synthase: glgA (K1Y48_02765).
5. Amylose <=> Starch (R02110, EC 2.4.1.18). Catalysed by 1,4-alpha-glucan branching enzyme: glgB (K1Y48_03100).

Reaction sequence 2
1. Starch => D-Glucose 1-phosphate. Starch + Orthophosphate <=> Amylose + D-Glucose 1-phosphate (R02111, EC 2.4.1.1). Catalysed by glycogen phosphorylase: K1Y48_08750, glgP (K1Y48_10450); 4-alpha-glucanotransferase: K1Y48_03115.
2. D-Glucose 1-phosphate <=> D-Glucose 6-phosphate (R08639, EC 5.4.2.2). Catalysed by phosphoglucomutase: K1Y48_01495.

Further reactions
- D-Glucose 1-phosphate => CDP-glucose. CTP + D-Glucose 1-phosphate <=> Diphosphate + CDP-glucose (R00956, EC 2.7.7.33). Catalysed by glucose-1-phosphate cytidylyltransferase: rfbF (K1Y48_03980).
- D-Glucose => D-Glucose 6-phosphate. ATP + D-Glucose <=> ADP + D-Glucose 6-phosphate (R00299, EC 2.7.1.2). Catalysed by glucokinase: K1Y48_03120.
- D-Glucose 6-phosphate <=> D-Fructose 6-phosphate (R00771, EC 5.3.1.9). Catalysed by glucose-6-phosphate isomerase: pgi (K1Y48_03530).
- Starch => D-Glucose. Starch + H2O <=> D-Glucose + Starch (R01790, EC 3.2.1.3). Catalysed by glucoamylase: K1Y48_01320, K1Y48_06170.
- Maltose => D-Glucose + Amylose. Amylose + n D-Glucose <=> n Maltose (R05196, EC 2.4.1.25). Catalysed by 4-alpha-glucanotransferase: K1Y48_03115.
- Dextrin => D-Glucose. Dextrin + H2O <=> D-Glucose + Dextrin (R01791, EC 3.2.1.3). Catalysed by glucoamylase: K1Y48_01320, K1Y48_06170.
- UDP-glucose => Sucrose 6'-phosphate. UDP-glucose + D-Fructose 6-phosphate <=> UDP + Sucrose 6'-phosphate (R00766, EC 2.4.1.14). Catalysed by sucrose-phosphate synthase: K1Y48_11380.
- D-Fructose => D-Fructose 6-phosphate. ATP + D-Fructose <=> ADP + D-Fructose 6-phosphate (R00760, EC 2.7.1.4). Catalysed by fructokinase: K1Y48_11385.
- D-Fructose + UDP-glucose => Sucrose. UDP-glucose + D-Fructose <=> UDP + Sucrose (R00806, EC 2.4.1.13). Catalysed by sucrose synthase: K1Y48_11375.
- UDP-glucose => Cellulose. UDP-glucose + Cellulose <=> UDP + Cellulose (R02889, EC 2.4.1.12). Catalysed by cellulose synthase (UDP-forming): bcsA (K1Y48_00275), bcsA (K1Y48_12610).

The pathway described above: Starch and sucrose metabolism - Acidithiobacillus ferriphilus
KEGG pathway afp00500
Class: Metabolism > Carbohydrate metabolism

Modules complete in this genome
- Glycogen biosynthesis, glucose-1P => glycogen/starch (M00854)
